Organism: Gluconobacter oxydans 621H. Proteins placed by automatic annotation (unreviewed entries).

Member: 6-carboxytetrahydropterin synthase (EC 4.1.2.50). Genes: GOX1541 (Q5FQR3)
  7,8-dihydroneopterin 3'-triphosphate + H2O = 6-carboxy-5,6,7,8-tetrahydropterin + triphosphate + acetaldehyde + 2 H(+) [RHEA:27966]
Member: 7-carboxy-7-deazaguanine synthase (EC 4.3.99.3). Genes: queE (GOX1543, Q5FQR1)
  6-carboxy-5,6,7,8-tetrahydropterin + H(+) = 7-carboxy-7-carbaguanine + NH4(+) [RHEA:27974]

Pathway: 7-cyano-7-deazaguanine biosynthesis (purine metabolism) in Gluconobacter oxydans 621H.
